KBase model GCF_000204925.1: L-lysine biosynthesis V
Organism: Metallosphaera cuprina Ar-4
4 reactions and 4 genes.
The model file names no subsystems; reactions are grouped by the subsystem or pathway that their identifiers have in BiGG, VMH, KEGG or MetaCyc, so a group may be only a fragment of its pathway.

reaction | equation | compartment | EC | gene rule | PMID
rxn04657_c0: N2-acetyl-L-aminoadipate kinase | ATP + N2-Acetyl-L-aminoadipate <-> ADP + N2-Acetyl-L-aminoadipyl-delta-phosphate | cytosol | 2.7.2.- | MCUP_RS09020 | -
rxn04658_c0: rxn04658 | NADPH + H+ + N2-Acetyl-L-aminoadipyl-delta-phosphate -> NADP + Phosphate + N2-Acetyl-L-aminoadipate semialdehyde | cytosol | 1.2.1.- | argC | -
rxn04659_c0: rxn04659 | L-Glutamate + N2-Acetyl-L-aminoadipate semialdehyde <-> 2-Oxoglutarate + N2-Acetyl-L-lysine | cytosol | 2.6.1.- | lysJ | -
rxn04660_c0: rxn04660 | H2O + N2-Acetyl-L-lysine <-> Acetate + L-Lysine | cytosol | 3.5.1.- | MCUP_RS08995 | -